Citrate cycle (TCA cycle) - Streptomyces aurantiacus
KEGG pathway sgm00020
Organism: Streptomyces aurantiacus (Prokaryotes > Bacteria > Actinomycetota > Streptomyces)
Projected from a reference pathway through KEGG orthologs, so not all of it need apply to this organism.
Class: Metabolism > Carbohydrate metabolism

The citrate cycle (TCA cycle, Krebs cycle) is an important aerobic pathway for the final steps of the oxidation of carbohydrates and fatty acids. The cycle starts with acetyl-CoA, the activated form of acetate, derived from glycolysis and pyruvate oxidation for carbohydrates and from beta oxidation of fatty acids. The two-carbon acetyl group in acetyl-CoA is transferred to the four-carbon compound of oxaloacetate to form the six-carbon compound of citrate. In a series of reactions two carbons in citrate are oxidized to CO2 and the reaction pathway supplies NADH for use in the oxidative phosphorylation and other metabolic processes. The pathway also supplies important precursor metabolites including 2-oxoglutarate. At the end of the cycle the remaining four-carbon part is transformed back to oxaloacetate. According to the genome sequence data, many organisms seem to lack genes for the full cycle, but contain genes for specific segments.

## Citrate cycle (TCA cycle, Krebs cycle) (module M00009, complete in this genome)
1. Acetyl-CoA + Oxaloacetate <=> Citrate. Citrate + CoA <=> Acetyl-CoA + H2O + Oxaloacetate (R00351, EC 2.3.3.1). Catalysed by citrate synthase: GCM10017557_20750, GCM10017557_20760, GCM10017557_36700, GCM10017557_53750.
2. Citrate <=> Isocitrate. Citrate <=> cis-Aconitate + H2O (R01325, EC 4.2.1.3). Catalysed by aconitate hydratase A / 2-methylisocitrate dehydratase: GCM10017557_18490. Then: Isocitrate <=> cis-Aconitate + H2O (R01900, EC 4.2.1.3). Catalysed by aconitate hydratase A / 2-methylisocitrate dehydratase: GCM10017557_18490. Alternatively: Citrate <=> Isocitrate (R01324, EC 4.2.1.3). Catalysed by aconitate hydratase A / 2-methylisocitrate dehydratase: GCM10017557_18490.
3. Isocitrate => 2-Oxoglutarate. Isocitrate + NADP+ <=> Oxalosuccinate + NADPH + H+ (R01899, EC 1.1.1.42). Catalysed by isocitrate dehydrogenase: GCM10017557_75430. Then: Oxalosuccinate <=> 2-Oxoglutarate + CO2 (R00268, EC 1.1.1.42). Catalysed by isocitrate dehydrogenase: GCM10017557_75430. Alternatively: Isocitrate + NADP+ <=> 2-Oxoglutarate + CO2 + NADPH + H+ (R00267, EC 1.1.1.42). Catalysed by isocitrate dehydrogenase: GCM10017557_75430.
4. 2-Oxoglutarate + Enzyme N6-(lipoyl)lysine => [Dihydrolipoyllysine-residue succinyltransferase] S-succinyldihydrolipoyllysine. 2-Oxoglutarate + Thiamin diphosphate <=> 3-Carboxy-1-hydroxypropyl-ThPP + CO2 (R00621, EC 1.2.4.2). Catalysed by multifunctional 2-oxoglutarate metabolism enzyme: kgd (GCM10017557_26170). Then: 3-Carboxy-1-hydroxypropyl-ThPP + Enzyme N6-(lipoyl)lysine <=> [Dihydrolipoyllysine-residue succinyltransferase] S-succinyldihydrolipoyllysine + Thiamin diphosphate (R03316, EC 1.2.4.2). Catalysed by multifunctional 2-oxoglutarate metabolism enzyme: kgd. Alternatively: 2-Oxoglutarate + Enzyme N6-(lipoyl)lysine <=> [Dihydrolipoyllysine-residue succinyltransferase] S-succinyldihydrolipoyllysine + CO2 (R01700, EC 1.2.4.2). Catalysed by multifunctional 2-oxoglutarate metabolism enzyme: kgd.
5. [Dihydrolipoyllysine-residue succinyltransferase] S-succinyldihydrolipoyllysine <=> Succinyl-CoA + Enzyme N6-(dihydrolipoyl)lysine. Succinyl-CoA + Enzyme N6-(dihydrolipoyl)lysine <=> CoA + [Dihydrolipoyllysine-residue succinyltransferase] S-succinyldihydrolipoyllysine (R02570, EC 2.3.1.61). Catalysed by multifunctional 2-oxoglutarate metabolism enzyme: kgd.
6. Enzyme N6-(dihydrolipoyl)lysine <=> Enzyme N6-(lipoyl)lysine. Enzyme N6-(dihydrolipoyl)lysine + NAD+ <=> Enzyme N6-(lipoyl)lysine + NADH + H+ (R07618, EC 1.8.1.4). Catalysed by dihydrolipoyl dehydrogenase: GCM10017557_60220.
Alternative to steps 4-5: 2-Oxoglutarate <=> Succinyl-CoA. 2 Reduced ferredoxin + Succinyl-CoA + CO2 + 2 H+ <=> 2 Oxidized ferredoxin + 2-Oxoglutarate + CoA (R01197, EC 1.2.7.11, 1.2.7.3). Catalysed by 2-oxoglutarate/2-oxoacid ferredoxin oxidoreductase subunit alpha: GCM10017557_48700; 2-oxoglutarate/2-oxoacid ferredoxin oxidoreductase subunit beta: GCM10017557_48690.
7. Succinyl-CoA <=> Succinate. ATP + Succinate + CoA <=> ADP + Orthophosphate + Succinyl-CoA (R00405, EC 6.2.1.5). Catalysed by succinyl-CoA synthetase alpha subunit: GCM10017557_13190, GCM10017557_30980; succinyl-CoA synthetase beta subunit: sucC2 (GCM10017557_13200), sucC1 (GCM10017557_30990).
8. Succinate <=> Fumarate. Quinone + Succinate <=> Hydroquinone + Fumarate (R02164, EC 1.3.5.1). Catalysed by succinate dehydrogenase flavoprotein subunit: sdhA (GCM10017557_08800), sdhA (GCM10017557_28030), GCM10017557_30320; succinate dehydrogenase iron-sulfur subunit: GCM10017557_08790, GCM10017557_28040, GCM10017557_30330; succinate dehydrogenase cytochrome b subunit: GCM10017557_08810, GCM10017557_30300; succinate dehydrogenase membrane anchor subunit: GCM10017557_30310.
9. Fumarate <=> (S)-Malate. (S)-Malate <=> Fumarate + H2O (R01082, EC 4.2.1.2). Catalysed by fumarate hydratase, class I: GCM10017557_28530; fumarate hydratase, class II: fumC (GCM10017557_28540).
10. (S)-Malate <=> Oxaloacetate. (S)-Malate + NAD+ <=> Oxaloacetate + NADH + H+ (R00342, EC 1.1.1.37). Catalysed by malate dehydrogenase: mdh (GCM10017557_30840).

## Pyruvate oxidation, pyruvate => acetyl-CoA (module M00307, complete in this genome)
1. Pyruvate + Thiamin diphosphate => 2-(alpha-Hydroxyethyl)thiamine diphosphate. Pyruvate + Thiamin diphosphate <=> 2-(alpha-Hydroxyethyl)thiamine diphosphate + CO2 (R00014, EC 1.2.4.1). Catalysed by pyruvate dehydrogenase E1 component: GCM10017557_57710, GCM10017557_60190.
2. 2-(alpha-Hydroxyethyl)thiamine diphosphate + Enzyme N6-(lipoyl)lysine <=> [Dihydrolipoyllysine-residue acetyltransferase] S-acetyldihydrolipoyllysine + Thiamin diphosphate (R03270, EC 1.2.4.1). Catalysed by pyruvate dehydrogenase E1 component: GCM10017557_57710, GCM10017557_60190.
3. [Dihydrolipoyllysine-residue acetyltransferase] S-acetyldihydrolipoyllysine <=> Acetyl-CoA + Enzyme N6-(dihydrolipoyl)lysine. Acetyl-CoA + Enzyme N6-(dihydrolipoyl)lysine <=> CoA + [Dihydrolipoyllysine-residue acetyltransferase] S-acetyldihydrolipoyllysine (R02569, EC 2.3.1.12). Catalysed by pyruvate dehydrogenase E2 component (dihydrolipoyllysine-residue acetyltransferase): GCM10017557_60210.
Alternative to steps 1-3: Pyruvate => Acetyl-CoA. Pyruvate + CoA + NAD+ <=> Acetyl-CoA + CO2 + NADH + H+ (R00209, EC 1.2.1.104). Catalysed by pyruvate dehydrogenase E1 component: GCM10017557_57710, GCM10017557_60190; dihydrolipoyl dehydrogenase: GCM10017557_60220; pyruvate dehydrogenase E2 component (dihydrolipoyllysine-residue acetyltransferase): GCM10017557_60210. Alternatively: 2 Reduced ferredoxin + Acetyl-CoA + CO2 + 2 H+ <=> 2 Oxidized ferredoxin + Pyruvate + CoA (R01196, EC 1.2.7.11). Catalysed by 2-oxoglutarate/2-oxoacid ferredoxin oxidoreductase subunit alpha: GCM10017557_48700; 2-oxoglutarate/2-oxoacid ferredoxin oxidoreductase subunit beta: GCM10017557_48690.
4. Enzyme N6-(dihydrolipoyl)lysine <=> Enzyme N6-(lipoyl)lysine. Reaction R07618 (GCM10017557_60220), as in step 6 of module M00009.

## Further reactions
Oxaloacetate => Phosphoenolpyruvate. GTP + Oxaloacetate <=> GDP + Phosphoenolpyruvate + CO2 (R00431, EC 4.1.1.32). Catalysed by phosphoenolpyruvate carboxykinase (GTP): pckG (GCM10017557_29080).
Oxaloacetate => Phosphoenolpyruvate. ITP + Oxaloacetate <=> IDP + Phosphoenolpyruvate + CO2 (R00726, EC 4.1.1.32). Catalysed by phosphoenolpyruvate carboxykinase (GTP): pckG.

## Compounds on the reference map, across all species
Pyruvate; Acetyl-CoA; 2-Oxoglutarate; Oxaloacetate; Succinate; Thiamin diphosphate; Phosphoenolpyruvate; Succinyl-CoA; Fumarate; (S)-Malate; Citrate; Isocitrate; cis-Aconitate; 2-(alpha-Hydroxyethyl)thiamine diphosphate; Oxalosuccinate; 3-Carboxy-1-hydroxypropyl-ThPP; Enzyme N6-(lipoyl)lysine; Enzyme N6-(dihydrolipoyl)lysine; [Dihydrolipoyllysine-residue succinyltransferase] S-succinyldihydrolipoyllysine; [Dihydrolipoyllysine-residue acetyltransferase] S-acetyldihydrolipoyllysine

## Modules complete in this genome
Citrate cycle, first carbon oxidation, oxaloacetate => 2-oxoglutarate (M00010)
Citrate cycle, second carbon oxidation, 2-oxoglutarate => oxaloacetate (M00011)
Gluconeogenesis, oxaloacetate => fructose-6P (M00003)
Citrate cycle (TCA cycle, Krebs cycle) (M00009)
Pyruvate oxidation, pyruvate => acetyl-CoA (M00307)

## Related pathways
Glycolysis / Gluconeogenesis; Ascorbate and aldarate metabolism; Fatty acid biosynthesis; Fatty acid degradation; Oxidative phosphorylation; Arginine biosynthesis; Alanine, aspartate and glutamate metabolism; Valine, leucine and isoleucine degradation; Tyrosine metabolism; D-Amino acid metabolism; Glyoxylate and dicarboxylate metabolism
